Menaquinone biosynthesis in Chryseobacterium carnipullorum

Class: Quinol/quinone metabolism. Proteins placed by automatic annotation (unreviewed entries).

Sub-pathway: menaquinol from 1,4-dihydroxy-2-naphthoate
Step 1 of 2: 1,4-dihydroxy-2-naphthoate polyprenyltransferase (EC 2.5.1.74). Genes: menA (EG346_18505, A0A3G6M7G7)
  an all-trans-polyprenyl diphosphate + 1,4-dihydroxy-2-naphthoate + H(+) = a 2-demethylmenaquinol + CO2 + diphosphate [RHEA:26478]
Step 2 of 2: demethylmenaquinone methyltransferase (EC 2.1.1.163). Genes: ubiE (EG346_22795, A0A1M7K065)
  a 2-demethylmenaquinol + S-adenosyl-L-methionine = a menaquinol + S-adenosyl-L-homocysteine + H(+) [RHEA:42640]

Not placed at a step:
Member: 2-succinyl-5-enolpyruvyl-6-hydroxy-3-cyclohexene-1-carboxylic-acid synthase (EC 2.2.1.9). Genes: menD (EG346_07090, A0A3G6LXF1)
  isochorismate + 2-oxoglutarate + H(+) = 5-enolpyruvoyl-6-hydroxy-2-succinyl-cyclohex-3-ene-1-carboxylate + CO2 [RHEA:25593]
Member: 1,4-dihydroxy-2-naphthoyl-CoA synthase (EC 4.1.3.36). Genes: menB (EG346_18500, A0A376DXM5)
  2-succinylbenzoyl-CoA + H(+) = 1,4-dihydroxy-2-naphthoyl-CoA + H2O [RHEA:26562]
